Aeromonas_bestiarum_S25_bc25_testmultiplegenomes (TheMEMOLab/SalmonMicrobialGenomeAtlas_SMGA): Glycerophospholipid metabolism (part 1 of 2)
Organism: Aeromonas bestiarum
152 reactions and 27 genes.

- 1,2-Diacyl-sn-glycerol (didodecanoyl, n-C12:0) + ATP => ADP + H+ + 1,2-didodecanoyl-sn-glycerol 3-phosphate in the cytosol. diacylglycerol kinase (n-C12:0), encoded by Aeromonas_bestiarum_S25_bc25__testmultiplegenomes.RAST.CDS.3082.
- CTP + H+ + 1,2-didodecanoyl-sn-glycerol 3-phosphate => CDP-1,2-didodecanoylglycerol + Diphosphate in the cytosol. CDP-diacylglycerol synthetase (n-C12:0) (EC 2.7.7.41), encoded by Aeromonas_bestiarum_S25_bc25__testmultiplegenomes.RAST.CDS.3650.
- CDP-1,2-didodecanoylglycerol + Glycerol 3-phosphate => CMP + H+ + Phosphatidylglycerophosphate (didodecanoyl, n-C12:0) in the cytosol. Phosphatidylglycerol synthase (n-C12:0) (EC 2.7.8.5), encoded by Aeromonas_bestiarum_S25_bc25__testmultiplegenomes.RAST.CDS.3135.
- H2O + Phosphatidylglycerophosphate (didodecanoyl, n-C12:0) => Phosphatidylglycerol (didodecanoyl, n-C12:0) + phosphate in the cytosol. phosphatidylglycerol phosphate phosphatase (n-C14:0) (EC 3.1.3.27), encoded by Aeromonas_bestiarum_S25_bc25__testmultiplegenomes.RAST.CDS.3864 or Aeromonas_bestiarum_S25_bc25__testmultiplegenomes.RAST.CDS.3025.
- CDP-1,2-didodecanoylglycerol + L-serine => CMP + H+ + phosphatidylserine (didodecanoyl, n-C12:0) in the cytosol. Phosphatidylserine syntase (n-C12:0) (EC 2.7.8.8), encoded by Aeromonas_bestiarum_S25_bc25__testmultiplegenomes.RAST.CDS.4649.
- H+ + phosphatidylserine (didodecanoyl, n-C12:0) => CO2 + phosphatidylethanolamine (didodecanoyl, n-C12:0) in the cytosol. Phosphatidylserine decarboxylase (n-C12:0) (EC 4.1.1.65), encoded by Aeromonas_bestiarum_S25_bc25__testmultiplegenomes.RAST.CDS.375 or Aeromonas_bestiarum_S25_bc25__testmultiplegenomes.RAST.CDS.3991.
- 1,2-Diacyl-sn-glycerol (ditetradecanoyl, n-C14:0) + ATP => ADP + H+ + 1,2-ditetradecanoyl-sn-glycerol 3-phosphate in the cytosol. diacylglycerol kinase (n-C14:0), encoded by Aeromonas_bestiarum_S25_bc25__testmultiplegenomes.RAST.CDS.3082.
- CTP + H+ + 1,2-ditetradecanoyl-sn-glycerol 3-phosphate => CDP-1,2-ditetradecanoylglycerol + Diphosphate in the cytosol. CDP-diacylglycerol synthetase (n-C14:0) (EC 2.7.7.41), encoded by Aeromonas_bestiarum_S25_bc25__testmultiplegenomes.RAST.CDS.3650.
- CDP-1,2-ditetradecanoylglycerol + Glycerol 3-phosphate => CMP + H+ + Phosphatidylglycerophosphate (ditetradecanoyl, n-C14:0) in the cytosol. Phosphatidylglycerol synthase (n-C14:0), encoded by Aeromonas_bestiarum_S25_bc25__testmultiplegenomes.RAST.CDS.3135.
- H2O + Phosphatidylglycerophosphate (ditetradecanoyl, n-C14:0) => Phosphatidylglycerol (ditetradecanoyl, n-C14:0) + phosphate in the cytosol. phosphatidylglycerol phosphate phosphatase (n-C14:0), encoded by Aeromonas_bestiarum_S25_bc25__testmultiplegenomes.RAST.CDS.3864 or Aeromonas_bestiarum_S25_bc25__testmultiplegenomes.RAST.CDS.3025.
- CDP-1,2-ditetradecanoylglycerol + L-serine => CMP + H+ + phosphatidylserine (ditetradecanoyl, n-C14:0) in the cytosol. Phosphatidylserine syntase (n-C14:0), encoded by Aeromonas_bestiarum_S25_bc25__testmultiplegenomes.RAST.CDS.4649.
- H+ + phosphatidylserine (ditetradecanoyl, n-C14:0) => CO2 + phosphatidylethanolamine (ditetradecanoyl, n-C14:0) in the cytosol. Phosphatidylserine decarboxylase (n-C14:0), encoded by Aeromonas_bestiarum_S25_bc25__testmultiplegenomes.RAST.CDS.375 or Aeromonas_bestiarum_S25_bc25__testmultiplegenomes.RAST.CDS.3991.
- 1,2-Diacyl-sn-glycerol (ditetradec-7-enoyl, n-C14:1) + ATP => ADP + H+ + 1,2-ditetradec-7-enoyl-sn-glycerol 3-phosphate in the cytosol. diacylglycerol kinase (n-C14:1), encoded by Aeromonas_bestiarum_S25_bc25__testmultiplegenomes.RAST.CDS.3082.
- CTP + H+ + 1,2-ditetradec-7-enoyl-sn-glycerol 3-phosphate => CDP-1,2-ditetradec-7-enoylglycerol + Diphosphate in the cytosol. CDP-diacylglycerol synthetase (n-C14:1) (EC 2.7.7.41), encoded by Aeromonas_bestiarum_S25_bc25__testmultiplegenomes.RAST.CDS.3650.
- CDP-1,2-ditetradec-7-enoylglycerol + Glycerol 3-phosphate => CMP + H+ + Phosphatidylglycerophosphate (ditetradec-7-enoyl, n-C14:1) in the cytosol. Phosphatidylglycerol synthase (n-C14:1), encoded by Aeromonas_bestiarum_S25_bc25__testmultiplegenomes.RAST.CDS.3135.
- H2O + Phosphatidylglycerophosphate (ditetradec-7-enoyl, n-C14:1) => Phosphatidylglycerol (ditetradec-7-enoyl, n-C14:1) + phosphate in the cytosol. phosphatidylglycerol phosphate phosphatase (n-C14:1), encoded by Aeromonas_bestiarum_S25_bc25__testmultiplegenomes.RAST.CDS.3864 or Aeromonas_bestiarum_S25_bc25__testmultiplegenomes.RAST.CDS.3025.
- CDP-1,2-ditetradec-7-enoylglycerol + L-serine => CMP + H+ + phosphatidylserine (ditetradec-7-enoyl, n-C14:1) in the cytosol. Phosphatidylserine syntase (n-C14:1), encoded by Aeromonas_bestiarum_S25_bc25__testmultiplegenomes.RAST.CDS.4649.
- H+ + phosphatidylserine (ditetradec-7-enoyl, n-C14:1) => CO2 + phosphatidylethanolamine (ditetradec-7-enoyl, n-C14:1) in the cytosol. Phosphatidylserine decarboxylase (n-C14:1), encoded by Aeromonas_bestiarum_S25_bc25__testmultiplegenomes.RAST.CDS.3991 or Aeromonas_bestiarum_S25_bc25__testmultiplegenomes.RAST.CDS.375.
- 1,2-Diacyl-sn-glycerol (dihexadecanoyl, n-C16:0) + ATP => ADP + H+ + 1,2-dihexadecanoyl-sn-glycerol 3-phosphate in the cytosol. diacylglycerol kinase (n-C16:0) (EC 2.7.1.107), encoded by Aeromonas_bestiarum_S25_bc25__testmultiplegenomes.RAST.CDS.3082.
- CTP + H+ + 1,2-dihexadecanoyl-sn-glycerol 3-phosphate => CDP-1,2-dihexadecanoylglycerol + Diphosphate in the cytosol. CDP-diacylglycerol synthetase (n-C16:0) (EC 2.7.7.41), encoded by Aeromonas_bestiarum_S25_bc25__testmultiplegenomes.RAST.CDS.3650.
- CDP-1,2-dihexadecanoylglycerol + Glycerol 3-phosphate => CMP + H+ + Phosphatidylglycerophosphate (dihexadecanoyl, n-C16:0) in the cytosol. Phosphatidylglycerol synthase (n-C16:0) (EC 2.7.8.5), encoded by Aeromonas_bestiarum_S25_bc25__testmultiplegenomes.RAST.CDS.3135.
- H2O + Phosphatidylglycerophosphate (dihexadecanoyl, n-C16:0) => Phosphatidylglycerol (dihexadecanoyl, n-C16:0) + phosphate in the cytosol. phosphatidylglycerol phosphate phosphatase (n-C16:0) (EC 3.1.3.27), encoded by Aeromonas_bestiarum_S25_bc25__testmultiplegenomes.RAST.CDS.3864 or Aeromonas_bestiarum_S25_bc25__testmultiplegenomes.RAST.CDS.3025.
- CDP-1,2-dihexadecanoylglycerol + L-serine => CMP + H+ + phosphatidylserine (dihexadecanoyl, n-C16:0) in the cytosol. Phosphatidylserine syntase (n-C16:0) (EC 2.7.8.8), encoded by Aeromonas_bestiarum_S25_bc25__testmultiplegenomes.RAST.CDS.4649.
- H+ + phosphatidylserine (dihexadecanoyl, n-C16:0) => CO2 + phosphatidylethanolamine (dihexadecanoyl, n-C16:0) in the cytosol. Phosphatidylserine decarboxylase (n-C16:0) (EC 4.1.1.65), encoded by Aeromonas_bestiarum_S25_bc25__testmultiplegenomes.RAST.CDS.3991 or Aeromonas_bestiarum_S25_bc25__testmultiplegenomes.RAST.CDS.375.
- 1,2-Diacyl-sn-glycerol (dihexadec-9-enoyl, n-C16:1) + ATP => ADP + H+ + 1,2-dihexadec-9-enoyl-sn-glycerol 3-phosphate in the cytosol. diacylglycerol kinase (n-C16:1), encoded by Aeromonas_bestiarum_S25_bc25__testmultiplegenomes.RAST.CDS.3082.
- CTP + H+ + 1,2-dihexadec-9-enoyl-sn-glycerol 3-phosphate => CDP-1,2-dihexadec-9-enoylglycerol + Diphosphate in the cytosol. CDP-diacylglycerol synthetase (n-C16:1) (EC 2.7.7.41), encoded by Aeromonas_bestiarum_S25_bc25__testmultiplegenomes.RAST.CDS.3650.
- CDP-1,2-dihexadec-9-enoylglycerol + Glycerol 3-phosphate => CMP + H+ + Phosphatidylglycerophosphate (dihexadec-9-enoyl, n-C16:1) in the cytosol. Phosphatidylglycerol synthase (n-C16:1) (EC 2.7.8.5), encoded by Aeromonas_bestiarum_S25_bc25__testmultiplegenomes.RAST.CDS.3135.
- H2O + Phosphatidylglycerophosphate (dihexadec-9-enoyl, n-C16:1) => Phosphatidylglycerol (dihexadec-9-enoyl, n-C16:1) + phosphate in the cytosol. phosphatidylglycerol phosphate phosphatase (n-C16:1) (EC 3.1.3.27), encoded by Aeromonas_bestiarum_S25_bc25__testmultiplegenomes.RAST.CDS.3864 or Aeromonas_bestiarum_S25_bc25__testmultiplegenomes.RAST.CDS.3025.
- CDP-1,2-dihexadec-9-enoylglycerol + L-serine => CMP + H+ + phosphatidylserine (dihexadec-9-enoyl, n-C16:1) in the cytosol. Phosphatidylserine syntase (n-C16:1) (EC 2.7.8.8), encoded by Aeromonas_bestiarum_S25_bc25__testmultiplegenomes.RAST.CDS.4649.
- H+ + phosphatidylserine (dihexadec-9-enoyl, n-C16:1) => CO2 + phosphatidylethanolamine (dihexadec-9enoyl, n-C16:1) in the cytosol. Phosphatidylserine decarboxylase (n-C16:1) (EC 4.1.1.65), encoded by Aeromonas_bestiarum_S25_bc25__testmultiplegenomes.RAST.CDS.3991 or Aeromonas_bestiarum_S25_bc25__testmultiplegenomes.RAST.CDS.375.
- 1,2-Diacyl-sn-glycerol (dioctadecanoyl, n-C18:0) + ATP => ADP + H+ + 1,2-dioctadecanoyl-sn-glycerol 3-phosphate in the cytosol. diacylglycerol kinase (n-C18:0), encoded by Aeromonas_bestiarum_S25_bc25__testmultiplegenomes.RAST.CDS.3082.
- CTP + H+ + 1,2-dioctadecanoyl-sn-glycerol 3-phosphate => CDP-1,2-dioctadecanoylglycerol + Diphosphate in the cytosol. CDP-diacylglycerol synthetase (n-C18:0) (EC 2.7.7.41), encoded by Aeromonas_bestiarum_S25_bc25__testmultiplegenomes.RAST.CDS.3650.
- CDP-1,2-dioctadecanoylglycerol + Glycerol 3-phosphate => CMP + H+ + Phosphatidylglycerophosphate (dioctadecanoyl, n-C18:0) in the cytosol. Phosphatidylglycerol synthase (n-C18:0) (EC 2.7.8.5), encoded by Aeromonas_bestiarum_S25_bc25__testmultiplegenomes.RAST.CDS.3135.
- H2O + Phosphatidylglycerophosphate (dioctadecanoyl, n-C18:0) => Phosphatidylglycerol (dioctadecanoyl, n-C18:0) + phosphate in the cytosol. phosphatidylglycerol phosphate phosphatase (n-C18:0) (EC 3.1.3.27), encoded by Aeromonas_bestiarum_S25_bc25__testmultiplegenomes.RAST.CDS.3864 or Aeromonas_bestiarum_S25_bc25__testmultiplegenomes.RAST.CDS.3025.
- 2 Phosphatidylglycerol (dioctadecanoyl, n-C18:0) <=> cardiolipin (tetraoctadecanoyl, n-C18:0) + Glycerol in the cytosol. stearoyl-cardiolipin synthase, no gene assigned.
- Glycerol + NAD+ => glycerone + H+ + NADH in the cytosol. Glycerol dehydrogenase (EC 1.1.1.6), encoded by Aeromonas_bestiarum_S25_bc25__testmultiplegenomes.RAST.CDS.445.
- ATP + Glycerol => ADP + Glycerol 3-phosphate + H+ in the cytosol. Glycerol Kinase (EC 2.7.1.30), encoded by Aeromonas_bestiarum_S25_bc25__testmultiplegenomes.RAST.CDS.1783.
- Dodecanoyl-ACP (n-C12:0ACP) + Glycerol 3-phosphate => 1-acyl-sn-glycerol 3-phosphate(2-) + acyl carrier protein in the cytosol. glycerol-3-phosphate acyltransferase (C12:0) (EC 2.3.1.15), encoded by Aeromonas_bestiarum_S25_bc25__testmultiplegenomes.RAST.CDS.22 or (Aeromonas_bestiarum_S25_bc25__testmultiplegenomes.RAST.CDS.3938 or Aeromonas_bestiarum_S25_bc25__testmultiplegenomes.RAST.CDS.2501 or Aeromonas_bestiarum_S25_bc25__testmultiplegenomes.RAST.CDS.3937).
- 1-acyl-sn-glycerol 3-phosphate(2-) + H2O => laurate + Glycerol 3-phosphate + H+ in the cytosol. Lysophospholipase L1 (2-acylglycerophosphotidate, n-C12:0), encoded by Aeromonas_bestiarum_S25_bc25__testmultiplegenomes.RAST.CDS.86.
- Glycerol 3-phosphate + Myristoyl-ACP (n-C14:0ACP) => 1-tetradecanoyl-sn-glycerol 3-phosphate + acyl carrier protein in the cytosol. glycerol-3-phosphate acyltransferase (C14:0) (EC 2.3.1.15), encoded by Aeromonas_bestiarum_S25_bc25__testmultiplegenomes.RAST.CDS.22.
- 1-tetradecanoyl-sn-glycerol 3-phosphate + Myristoyl-ACP (n-C14:0ACP) => acyl carrier protein + 1,2-ditetradecanoyl-sn-glycerol 3-phosphate in the cytosol. 1-tetradecanoyl-sn-glycerol 3-phosphate O-acyltransferase (n-C14:0) (EC 2.3.1.51), encoded by Aeromonas_bestiarum_S25_bc25__testmultiplegenomes.RAST.CDS.4269.
- CoA + Palmitoyl-ACP (n-C16:0ACP) <=> acyl carrier protein + Palmitoyl-CoA (n-C16:0CoA) in the cytosol. hexadecanoyl-ACP[acyl-carrier-protein] transferase, encoded by Aeromonas_bestiarum_S25_bc25__testmultiplegenomes.RAST.CDS.2499.
- CoA + Octadecanoyl-ACP (n-C18:0ACP) <=> acyl carrier protein + Stearoyl-CoA (n-C18:0CoA) in the cytosol. stearyl-ACP[acyl-carrier-protein] transferase, encoded by Aeromonas_bestiarum_S25_bc25__testmultiplegenomes.RAST.CDS.2499.
- CoA + Myristoyl-ACP (n-C14:0ACP) <=> acyl carrier protein + Tetradecanoyl-CoA (n-C14:0CoA) in the cytosol. tetradecanoyl-ACP[acyl-carrier-protein] transferase, encoded by Aeromonas_bestiarum_S25_bc25__testmultiplegenomes.RAST.CDS.2499.
- 1-tetradecanoyl-sn-glycerol 3-phosphate + H2O => Glycerol 3-phosphate + H+ + tetradecanoate (n-C14:0) in the cytosol. Lysophospholipase L1 (2-acylglycerophosphotidate, n-C14:0), encoded by Aeromonas_bestiarum_S25_bc25__testmultiplegenomes.RAST.CDS.86.
- Glycerol 3-phosphate + cis-tetradec-7-enoyl-[acyl-carrier protein] (n-C14:1) => 1-tetradec-7-enoyl-sn-glycerol 3-phosphate + acyl carrier protein in the cytosol. glycerol-3-phosphate acyltransferase (C14:1) (EC 2.3.1.15), encoded by Aeromonas_bestiarum_S25_bc25__testmultiplegenomes.RAST.CDS.22 or (Aeromonas_bestiarum_S25_bc25__testmultiplegenomes.RAST.CDS.3938 or Aeromonas_bestiarum_S25_bc25__testmultiplegenomes.RAST.CDS.3937 or Aeromonas_bestiarum_S25_bc25__testmultiplegenomes.RAST.CDS.2501).
- 1-tetradec-7-enoyl-sn-glycerol 3-phosphate + H2O => Glycerol 3-phosphate + H+ + tetradecenoate (n-C14:1) in the cytosol. Lysophospholipase L1 (2-acylglycerophosphotidate, n-C14:1), encoded by Aeromonas_bestiarum_S25_bc25__testmultiplegenomes.RAST.CDS.86.
- Glycerol 3-phosphate + Palmitoyl-ACP (n-C16:0ACP) => 1-hexadecanoyl-sn-glycerol 3-phosphate + acyl carrier protein in the cytosol. glycerol-3-phosphate acyltransferase (C16:0) (EC 2.3.1.15), encoded by Aeromonas_bestiarum_S25_bc25__testmultiplegenomes.RAST.CDS.22 or (Aeromonas_bestiarum_S25_bc25__testmultiplegenomes.RAST.CDS.3938 or Aeromonas_bestiarum_S25_bc25__testmultiplegenomes.RAST.CDS.2501 or Aeromonas_bestiarum_S25_bc25__testmultiplegenomes.RAST.CDS.3937).
- 1-hexadecanoyl-sn-glycerol 3-phosphate + H2O => Glycerol 3-phosphate + H+ + Hexadecanoate (n-C16:0) in the cytosol. Lysophospholipase L1 (2-acylglycerophosphotidate, n-C16:0), encoded by Aeromonas_bestiarum_S25_bc25__testmultiplegenomes.RAST.CDS.86.
- Glycerol 3-phosphate + cis-hexadec-9-enoyl-[acyl-carrier protein] (n-C16:1) => 1-hexadec-9-enoyl-sn-glycerol 3-phosphate + acyl carrier protein in the cytosol. glycerol-3-phosphate acyltransferase (C16:1) (EC 2.3.1.15), encoded by Aeromonas_bestiarum_S25_bc25__testmultiplegenomes.RAST.CDS.22.
- 1-hexadec-9-enoyl-sn-glycerol 3-phosphate + H2O => Glycerol 3-phosphate + H+ + Hexadecenoate (n-C16:1) in the cytosol. Lysophospholipase L1 (2-acylglycerophosphotidate, n-C16:1), encoded by Aeromonas_bestiarum_S25_bc25__testmultiplegenomes.RAST.CDS.86.
- Glycerol 3-phosphate + Octadecanoyl-ACP (n-C18:0ACP) => 1-octadecanoyl-sn-glycerol 3-phosphate + acyl carrier protein in the cytosol. glycerol-3-phosphate acyltransferase (C18:0) (EC 2.3.1.15), encoded by Aeromonas_bestiarum_S25_bc25__testmultiplegenomes.RAST.CDS.22.
- 1-octadecanoyl-sn-glycerol 3-phosphate + Octadecanoyl-ACP (n-C18:0ACP) => acyl carrier protein + 1,2-dioctadecanoyl-sn-glycerol 3-phosphate in the cytosol. 1-octadecanoyl-sn-glycerol 3-phosphate O-acyltransferase (n-C18:0) (EC 2.3.1.51), no gene assigned.
- 1-octadecanoyl-sn-glycerol 3-phosphate + H2O => Glycerol 3-phosphate + H+ + octadecanoate (n-C18:0) in the cytosol. Lysophospholipase L1 (2-acylglycerophosphotidate, n-C18:0), encoded by Aeromonas_bestiarum_S25_bc25__testmultiplegenomes.RAST.CDS.86.
- Glycerol 3-phosphate + cis-octadec-11-enoyl-[acyl-carrier protein] (n-C18:1) => 1-octadec-11-enoyl-sn-glycerol 3-phosphate + acyl carrier protein in the cytosol. glycerol-3-phosphate acyltransferase (C18:1) (EC 2.3.1.15), encoded by Aeromonas_bestiarum_S25_bc25__testmultiplegenomes.RAST.CDS.22.
- 1-octadec-11-enoyl-sn-glycerol 3-phosphate + cis-octadec-11-enoyl-[acyl-carrier protein] (n-C18:1) => acyl carrier protein + 1,2-dioctadec-11-enoyl-sn-glycerol 3-phosphate in the cytosol. 1-octadec-7-enoyl-sn-glycerol 3-phosphate O-acyltransferase (n-C18:1) (EC 2.3.1.51), encoded by Aeromonas_bestiarum_S25_bc25__testmultiplegenomes.RAST.CDS.4269.
- CTP + H+ + 1,2-dioctadec-11-enoyl-sn-glycerol 3-phosphate => CDP-1,2-dioctadec-11-enoylglycerol + Diphosphate in the cytosol. CDP-diacylglycerol synthetase (n-C18:1) (EC 2.7.7.41), encoded by Aeromonas_bestiarum_S25_bc25__testmultiplegenomes.RAST.CDS.3650.
- CDP-1,2-dioctadec-11-enoylglycerol + Glycerol 3-phosphate => CMP + H+ + Phosphatidylglycerophosphate (dioctadec-11-enoyl, n-C18:1) in the cytosol. Phosphatidylglycerol synthase (n-C18:1) (EC 2.7.8.5), encoded by Aeromonas_bestiarum_S25_bc25__testmultiplegenomes.RAST.CDS.3135.
- H2O + Phosphatidylglycerophosphate (dioctadec-11-enoyl, n-C18:1) => Phosphatidylglycerol (dioctadec-11-enoyl, n-C18:1) + phosphate in the cytosol. phosphatidylglycerol phosphate phosphatase (n-C18:1) (EC 3.1.3.27), encoded by Aeromonas_bestiarum_S25_bc25__testmultiplegenomes.RAST.CDS.3864 or Aeromonas_bestiarum_S25_bc25__testmultiplegenomes.RAST.CDS.3025.
- CDP-1,2-dioctadec-11-enoylglycerol + L-serine => CMP + H+ + phosphatidylserine (dioctadec-11-enoyl, n-C18:1) in the cytosol. Phosphatidylserine syntase (n-C18:1) (EC 2.7.8.8), encoded by Aeromonas_bestiarum_S25_bc25__testmultiplegenomes.RAST.CDS.4649.
- H+ + phosphatidylserine (dioctadec-11-enoyl, n-C18:1) => CO2 + phosphatidylethanolamine (dioctadec-11-enoyl, n-C18:1) in the cytosol. Phosphatidylserine decarboxylase (n-C18:1) (EC 4.1.1.65), encoded by Aeromonas_bestiarum_S25_bc25__testmultiplegenomes.RAST.CDS.3991 or Aeromonas_bestiarum_S25_bc25__testmultiplegenomes.RAST.CDS.375.
- 1-octadec-11-enoyl-sn-glycerol 3-phosphate + H2O => Glycerol 3-phosphate + H+ + octadecenoate (n-C18:1) in the cytosol. Lysophospholipase L1 (2-acylglycerophosphotidate, n-C18:1), encoded by Aeromonas_bestiarum_S25_bc25__testmultiplegenomes.RAST.CDS.86.
- fa4coa,Anteiso-C15:0 CoA Anteisopentadecanoyl-CoA + Glycerol 3-phosphate + H+ => 1-anteisopentadecanoyl-sn-glycerol 3-phosphate (12-methyl-tetradecanoyl, anteiso-C15) + CoA in the cytosol. anteisopentadecanoyl-glycerol-3-phosphate O-acyltransferase, encoded by Aeromonas_bestiarum_S25_bc25__testmultiplegenomes.RAST.CDS.22.
- fa12coa,Anteiso-C17:0 CoA Anteisoheptadecanoyl-CoA + Glycerol 3-phosphate => 1-anteisoheptadecanoyl-sn-glycerol 3-phosphate (14-methyl-hexadecanoyl, anteiso-C17) + CoA in the cytosol. anteisoheptadecanoyl-glycerol-3-phosphate O-acyltransferase, encoded by Aeromonas_bestiarum_S25_bc25__testmultiplegenomes.RAST.CDS.22.
- Glycerol 3-phosphate + H+ + fa1coa,Iso-C14:0 CoA Isotetradecanoyl-CoA => 1-isotetradecanoyl-sn-glycerol 3-phosphate (12-methyl-tridecanoyl, iso-C14) + CoA in the cytosol. isotetradecanoyl-glycerol-3-phosphate O-acyltransferase, encoded by Aeromonas_bestiarum_S25_bc25__testmultiplegenomes.RAST.CDS.22.
- Glycerol 3-phosphate + H+ + fa3coa,Iso-C15:0 CoA Isopentadecanoyl-CoA => 1-isopentadecanoyl-sn-glycerol 3-phosphate (13-methyl-tetradecanoyl, iso-C15) + CoA in the cytosol. isopentadecanoyl-glycerol-3-phosphate O-acyltransferase, encoded by Aeromonas_bestiarum_S25_bc25__testmultiplegenomes.RAST.CDS.22.
- Glycerol 3-phosphate + H+ + fa6coa,Iso-C16:0 CoA Isohexadecanoyl-CoA => 1-isohexadecanoyl-sn-glycerol 3-phosphate (14-methyl-pentadecanoyl, iso-C16) + CoA in the cytosol. isohexadecanoyl-glycerol-3-phosphate O-acyltransferase, encoded by Aeromonas_bestiarum_S25_bc25__testmultiplegenomes.RAST.CDS.22.
- Glycerol 3-phosphate + fa11coa, Iso-C17:0 CoA Isoheptadecanoyl-CoA => 1-isoheptadecanoyl-sn-glycerol 3-phosphate (15-methyl-hexadecanoyl, iso-C17) + CoA in the cytosol. isoheptadecanoyl-glycerol-3-phosphate O-acyltransferase, encoded by Aeromonas_bestiarum_S25_bc25__testmultiplegenomes.RAST.CDS.22.
- Glycerol 3-phosphate + NAD+ <=> Dihydroxyacetone phosphate + H+ + NADH in the cytosol. Glycerol-3-Phosphate Dehydrogenase (NAD) (EC 1.1.1.8, 1.1.1.94), encoded by Aeromonas_bestiarum_S25_bc25__testmultiplegenomes.RAST.CDS.4636.
- Dihydroxyacetone phosphate + H2O => glycerone + phosphate in the cytosol. Alkaline Phosphatase (EC 3.1.3, 3.1.3.1, 3.1.3.2), encoded by Aeromonas_bestiarum_S25_bc25__testmultiplegenomes.RAST.CDS.3156 or Aeromonas_bestiarum_S25_bc25__testmultiplegenomes.RAST.CDS.3155.
- Glycerol 3-phosphate + NADP+ => Dihydroxyacetone phosphate + H+ + NADPH in the cytosol. glycerol-3-phosphate dehydrogenase (NADP) (EC 1.1.1.94), encoded by Aeromonas_bestiarum_S25_bc25__testmultiplegenomes.RAST.CDS.4636.
- Glycerol 3-phosphate + Ubiquinone-8 => Dihydroxyacetone phosphate + Ubiquinol-8 in the cytosol. glycerol-3-phosphate dehydrogenase (ubiquinone-8), encoded by Aeromonas_bestiarum_S25_bc25__testmultiplegenomes.RAST.CDS.1787 or Aeromonas_bestiarum_S25_bc25__testmultiplegenomes.RAST.CDS.2234 or (Aeromonas_bestiarum_S25_bc25__testmultiplegenomes.RAST.CDS.2236 and Aeromonas_bestiarum_S25_bc25__testmultiplegenomes.RAST.CDS.2235).
- Glycerol 3-phosphate + Menaquinone 8 => Dihydroxyacetone phosphate + Menaquinol 8 in the cytosol. glycerol-3-phosphate dehydrogenase (menaquinone-8), encoded by Aeromonas_bestiarum_S25_bc25__testmultiplegenomes.RAST.CDS.1787 or (Aeromonas_bestiarum_S25_bc25__testmultiplegenomes.RAST.CDS.2235 and Aeromonas_bestiarum_S25_bc25__testmultiplegenomes.RAST.CDS.2236).
- 2-Demethylmenaquinone 8 + Glycerol 3-phosphate => 2-Demethylmenaquinol 8 + Dihydroxyacetone phosphate in the cytosol. glycerol-3-phosphate dehydrogenase (demethylmenaquinone-8) (EC 1.1.99.5), encoded by Aeromonas_bestiarum_S25_bc25__testmultiplegenomes.RAST.CDS.1787 or (Aeromonas_bestiarum_S25_bc25__testmultiplegenomes.RAST.CDS.2236 and Aeromonas_bestiarum_S25_bc25__testmultiplegenomes.RAST.CDS.2235).
- FAD + Glycerol 3-phosphate => Dihydroxyacetone phosphate + FADH2 in the cytosol. glycerol 3 phosphate dehydrogenase FAD irreversible, encoded by Aeromonas_bestiarum_S25_bc25__testmultiplegenomes.RAST.CDS.2236 or Aeromonas_bestiarum_S25_bc25__testmultiplegenomes.RAST.CDS.2235 or Aeromonas_bestiarum_S25_bc25__testmultiplegenomes.RAST.CDS.1787.
- CDP-1,2-dianteisopentadecanoylglycerol (12-methyl-tetradecanoyl, anteiso-C15) + Glycerol 3-phosphate => CMP + H+ + Phosphatidylglycerophosphate (12-methyl-tetradecanoyl, anteiso-C15) in the cytosol. anteisopentadecanoyl-CDPdiacylglycerolsn-glycerol-3-phosphate 3-phosphatidyltransferase, encoded by Aeromonas_bestiarum_S25_bc25__testmultiplegenomes.RAST.CDS.3135.
- H2O + Phosphatidylglycerophosphate (12-methyl-tetradecanoyl, anteiso-C15) => Phosphatidylglycerol (12-methyl-tetradecanoyl, anteiso-C15) + phosphate in the cytosol. anteisopentadecanoyl-Phosphatidylglycerophosphate phosphohydrolase, encoded by Aeromonas_bestiarum_S25_bc25__testmultiplegenomes.RAST.CDS.3864 or Aeromonas_bestiarum_S25_bc25__testmultiplegenomes.RAST.CDS.3025.